Aryl hydrocarbon receptor response to main mediators PAH and TCDD
Organism: Danio rerio. WikiPathways WP2586.
This pathway was inferred from Homo sapiens pathway WP2586.gpml (WP2586_r142469) with a 90.0% conversion rate.
Classified as: regulatory pathway

The Aryl Hydrocarbon receptor (AhR) is ligand activated transcription factor that regulates wide spectrum of gene expression. The main mediator of AhR is 2,3,7,8-Tetrachlorodibenzo-p-dioxin (TCDD) or polycyclic aromatic hydrocarbons which are widespread environmental pollutant causing a variety of severe health effects, e.g. immunosuppression, carcinogenesis and hepatotoxicity. 

AhR is a member of basic helix-loop-helix-Per-Arnt-Sim (bHLH-PAS) superfamily of transcription factors. In the absence of ligand, the AhR can be found in the cytosol, bound to a dimer of the heat shock protein of 90 kDa (Hsp90) and the immunophilin-like protein, AIP (also known as XAP2 and ARA9). Upon ligand binding, the AHR translocates to the nucleus and binds with ARNT. The AHR/ARNT heterodimer binds to xenobiotic response elements and regulates a diverse set of genes.

Proteins on this pathway have targeted assays available via the CPTAC Assay Portal.

How the pathway is wired (the order is not curated; it follows the arrows of the diagram):
1. TCDD binds ahr1a
2. PAH binds ahr1a
3. aip -> esr1 (dashed line)
4. aip -> ret (dashed line; PMID 19366855)
5. aip -> EBNA-3 (dashed line; PMID 10777214)
6. aip -> plagl2 [nucleus] (dashed line)
7. esr1 -| nrip1b:nf1a:LO017815.1 (ncoa7a):ncor2:ep300b complex
8. esr1 -| (arnt {L}, ahr1a) (PMID 15837795)
9. nrip1b:nf1a:LO017815.1 (ncoa7a):ncor2:ep300b complex -> (arnt {L}, ahr1a)
10. (arnt {L}, ahr1a) is linked to cdkn1bb [nucleus]
11. (arnt {L}, ahr1a) is linked to cdkn1a [nucleus]
12. (arnt {L}, ahr1a) drives transcription or translation of cyp1b1 [nucleus] (dashed line)
13. (arnt {L}, ahr1a) drives transcription or translation of cyp1a [nucleus] (dashed line)
14. (arnt {L}, ahr1a) drives transcription or translation of XRE [nucleus] (dashed line)
15. cdkn1bb [nucleus] -| cdk2 [nucleus] (dashed line; PMID 9488039, 10074425)
16. cdk2 [nucleus] -> rb1 [nucleus] (dashed line)
17. rb1 [nucleus] -| e2f1 [nucleus] (dashed line)
18. e2f1 [nucleus] -> [Cell cycle inhibition] [nucleus] (dashed line)
19. cdkn1a [nucleus] -| cdk2 [nucleus] (dashed line; PMID 14597617)
20. cyp1b1 [nucleus] -> [Modulation of estrogen receptor signaling] [nucleus] (dashed line)
21. cyp1b1 [nucleus] -> [Estrogen metabolism] [nucleus] (dashed line)
22. cyp1a [nucleus] is linked to cyp1b1 [nucleus]
23. cyp1a [nucleus] -> [Modulation of estrogen receptor signaling] [nucleus] (dashed line)
24. cyp1a [nucleus] -> [Estrogen metabolism] [nucleus] (dashed line)
25. cyp1a [nucleus] -> ahrra (dashed line)
26. cyp1a [nucleus] is linked to cyp1a [nucleus]
27. ahrra -> (arnt {L}, ahr1a)
28. ahr1a -> STAT1 (dashed line)
29. [EGFR pathway] <-> (nras, hrasb, kras) (dashed line)
30. [EGFR pathway] -> tnfb (dashed line)
31. (nras, hrasb, kras) => raf1a {P}
32. raf1a {P} -> map2k1 {P}
33. map2k1 {P} -> mapk1
34. mapk1 drives transcription or translation of ptgs2a [nucleus] (PMID 19203995)
35. ptgs2a [nucleus] modifies [Cell survival] [nucleus]
36. tnfb -> rela:nfkb1:ep300b:PSRC1 complex (dashed line)
37. tnfb => rela:nfkb1 complex
38. tnfb drives transcription or translation of cyp1b1 [nucleus] (dashed line; PMID 18336843)
39. rela:nfkb1:ep300b:PSRC1 complex -> mycb [nucleus] (dashed line)
40. rela:nfkb1:ep300b:PSRC1 complex -| cyp1a [nucleus] (PMID 7557864)
41. rela:nfkb1:ep300b:PSRC1 complex -| cyp1a [nucleus] (PMID 11470802)
42. rela:nfkb1:ep300b:PSRC1 complex -> DRE region [nucleus] (dashed line; PMID 16940415)
43. mycb [nucleus] -> [Proliferation and tumorigenesis] [nucleus] (dashed line)
44. DRE region [nucleus] -> [FAS / FAS-L (Apoptosis)] [nucleus] (dashed line; PMID 16940415)
45. nrip1b is linked to (arnt {L}, ahr1a)
46. rb1 is linked to (arnt {L}, ahr1a) (PMID 9712901)
47. LO017815.1 (ncoa7a) -> (arnt {L}, ahr1a)
48. NEDD8 is linked to (arnt {L}, ahr1a)
49. TCDD is linked to (arnt {L}, ahr1a)
50. ep300b:PSRC1 complex => rela:nfkb1 complex
51. ep300b:PSRC1 complex -> (arnt {L}, ahr1a)
52. klf6a [nucleus] -> (arnt {L}, ahr1a) (dashed line; PMID 23512538)
53. 2xaip:ahr1a:2xhsp90aa1.2 complex -> hsp90aa1.2:cdc37:src {P} complex (PMID 9380030, 8937476)
54. 2xaip:ahr1a:2xhsp90aa1.2 complex is linked to esr1
55. 2xaip:ahr1a:2xhsp90aa1.2 complex -> vegfaa (dashed line)
56. 2xaip:ahr1a:2xhsp90aa1.2 complex -> nfe2l2a RNA (PMID 20395535, 15790560)
57. 2xaip:ahr1a:2xhsp90aa1.2 complex -> (arnt {L}, ahr1a) (dashed line)
58. 2xaip:ahr1a:2xhsp90aa1.2 complex drives transcription or translation of ccl35.1 [nucleus] (dashed line)
59. hsp90aa1.2:cdc37:src {P} complex -> LO018309.1 (LOC571431) {P} (PMID 17934341, 6095293, 10075741)
60. LO018309.1 (LOC571431) {P} -> nras
61. vegfaa -> [Angiogenesis] (dashed line)
62. nfe2l2a RNA -> (arnt {L}, ahr1a) (PMID 17709388)
63. nfe2l2a RNA -> nqo1:HPGDS:gclc complex (dashed line)
64. nfe2l2a RNA -| cyp1a:cd36:lpl (lpla):nfe2l2a:FGF21 complex (dashed line)
65. nfe2l2a RNA -> [Detoxification and metabolism of xenobiotics] [nucleus] (dashed line)
66. nqo1:HPGDS:gclc complex -| [Oxidative stress] [nucleus]
67. [Detoxification and metabolism of xenobiotics] [nucleus] -> [Cell survival] [nucleus] (dashed line)

Also drawn, without a connecting line: TCDD; PAH; Calcium channel

Members (43): klf6a, vegfaa, ccl35.1, nqo1, cdkn1bb, hsp90aa1.2, esr1, arnt, aip, cyp1a, LOC571431, ep300b, rb1, plagl2, ret, nfe2l2a, ahr1a, mycb, tnfb, cdc37, src, raf1a, map2k1, mapk1, ptgs2a, rela, nfkb1, ncoa7a, nrip1b, cd36, lpla, fgf21, gclc, nf1a, ncor2, cyp1b1, cdkn1a, cdk2, e2f1, ahrra, nras, hrasb, kras

Compounds: TCDD, PAH

Linked pathways: Proliferation and tumorigenesis; EGFR pathway; Angiogenesis; Oxidative stress; Estrogen metabolism; Cell cycle inhibition; Detoxification and metabolism of xenobiotics; Cell survival; FAS / FAS-L (Apoptosis); Modulation of estrogen receptor signaling
Diagram labels: Activation; Protein; Nucleus
Notes on components:
- ccl35.1: PMID: 16679317 PAHs induce expression of the chemokine CCL1 in an AhR- and calcium-dependent manner.
- esr1: Estrogen Receptor
- XRE: xenobiotic responsive element
- LO017815.1 (ncoa7a): Official Symbol= NCOA7
- lpl (lpla): lipoprotein lipase
Literature for components:
- klf6a: PMID 23512538
- vegfaa: PMID 19617630
- ccl35.1: PMID 16679317
- cdkn1bb: PMID 10398686
- esr1: PMID 10620335, 19574409
- arnt {L}: PMID 22903824, 8396713, 9704006
- TCDD: PMID 19474220, 12727795, 956169
- Calcium channel: PMID 18089838
- cyp1a: PMID 1844873
- LO018309.1 (LOC571431) {P}: PMID 9504046, 6095293, 3266253
- PAH: PMID 11097088, 12223212
- rb1: PMID 11259609, 9712901
- EBNA-3: PMID 10777214
- plagl2: PMID 22659247
- ret: PMID 19366855
- aip: PMID 15322122, 10224120
- ahr1a: PMID 22903824
- hsp90aa1.2: PMID 21856752, 19158084
- hsp90aa1.2: PMID 2843537
- mycb: PMID 11114727
- tnfb: PMID 17934341
- src {P}: PMID 9380030
- ptgs2a: PMID 19203995
- ep300b: PMID 19255421
- lpl (lpla): PMID 18827440
- LO017815.1 (ncoa7a): PMID 10395741
- cyp1a: PMID 8120057
- cyp1b1: PMID 11502724, 8910454
- hsp90aa1.2: PMID 15322122
References:
- Singh NP et al. (2007) Role of dioxin response element and nuclear factor-kappaB motifs in 2,3,7,8-tetrachlorodibenzo-p-dioxin-mediated regulation of Fas and Fas ligand expression. Mol Pharmacol. PMID 16940415
- Blankenship A et al. (1997) 2,3,7,8-Tetrachlorodibenzo-p-dioxin-induced activation of a protein tyrosine kinase, pp60src, in murine hepatic cytosol using a cell-free system. Mol Pharmacol. PMID 9380030
- Lo R et al. (2012) High-resolution genome-wide mapping of AHR and ARNT binding sites by ChIP-Seq. Toxicol Sci. PMID 22903824
- Soshilov A et al. (2011) Ligand displaces heat shock protein 90 from overlapping binding sites within the aryl hydrocarbon receptor ligand-binding domain. J Biol Chem. PMID 21856752
- Vargiolu M et al. (2009) The tyrosine kinase receptor RET interacts in vivo with aryl hydrocarbon receptor-interacting protein to alter survivin availability. J Clin Endocrinol Metab. PMID 19366855
- Kolluri SK et al. (1999) p27(Kip1) induction and inhibition of proliferation by the intracellular Ah receptor in developing thymus and hepatoma cells. Genes Dev. PMID 10398686
- Tang YM et al. (1996) Isolation and characterization of the human cytochrome P450 CYP1B1 gene. J Biol Chem. PMID 8910454
- Miao W et al. (2005) Transcriptional regulation of NF-E2 p45-related factor (NRF2) expression by the aryl hydrocarbon receptor-xenobiotic response element signaling pathway: direct cross-talk between phase I and II drug-metabolizing enzymes. J Biol Chem. PMID 15790560
- Minami K et al. (2008) Regulation of insulin-like growth factor binding protein-1 and lipoprotein lipase by the aryl hydrocarbon receptor. J Toxicol Sci. PMID 18827440
- Shimada T et al. (2001) Metabolic activation of polycyclic aromatic hydrocarbons and other procarcinogens by cytochromes P450 1A1 and P450 1B1 allelic variants and other human cytochromes P450 in Salmonella typhimurium NM2009. Drug Metab Dispos. PMID 11502724
- Gottifredi V et al. (2004) Decreased p21 levels are required for efficient restart of DNA synthesis after S phase block. J Biol Chem. PMID 14597617
- Shin S et al. (2007) NRF2 modulates aryl hydrocarbon receptor signaling: influence on adipogenesis. Mol Cell Biol. PMID 17709388
- Wilson SR et al. (2013) The tumor suppressor Kruppel-like factor 6 is a novel aryl hydrocarbon receptor DNA binding partner. J Pharmacol Exp Ther. PMID 23512538
- Quattrochi LC et al. (1994) The human CYP1A2 gene and induction by 3-methylcholanthrene. A region of DNA that supports AH-receptor binding and promoter-specific induction. J Biol Chem. PMID 8120057
- Landi MT et al. (2003) TCDD-mediated alterations in the AhR-dependent pathway in Seveso, Italy, 20 years after the accident. Carcinogenesis. PMID 12727795
- Xu S et al. (2010) Aryl hydrocarbon receptor and NF-E2-related factor 2 are key regulators of human MRP4 expression. Am J Physiol Gastrointest Liver Physiol. PMID 20395535
- Ke S et al. (2001) Mechanism of suppression of cytochrome P-450 1A1 expression by tumor necrosis factor-alpha and lipopolysaccharide. J Biol Chem. PMID 11470802
- Monteiro P et al. (2008) Dioxin-mediated up-regulation of aryl hydrocarbon receptor target genes is dependent on the calcium/calmodulin/CaMKIalpha pathway. Mol Pharmacol. PMID 18089838
- Ge NL et al. (1998) A direct interaction between the aryl hydrocarbon receptor and retinoblastoma protein. Linking dioxin signaling to the cell cycle. J Biol Chem. PMID 9712901
- N'Diaye M et al. (2006) Aryl hydrocarbon receptor- and calcium-dependent induction of the chemokine CCL1 by the environmental contaminant benzo[a]pyrene. J Biol Chem. PMID 16679317
- Biscardi JS et al. (1999) c-Src-mediated phosphorylation of the epidermal growth factor receptor on Tyr845 and Tyr1101 is associated with modulation of receptor function. J Biol Chem. PMID 10075741
- Cheon H et al. (2007) Signaling pathway for 2,3,7,8-tetrachlorodibenzo-p-dioxin-induced TNF-alpha production in differentiated THP-1 human macrophages. Exp Mol Med. PMID 17934341
- Nebert DW et al. (1991) Human AH locus polymorphism and cancer: inducibility of CYP1A1 and other genes by combustion products and dioxin. Pharmacogenetics. PMID 1844873
- Hollingshead BD et al. (2004) The aryl hydrocarbon (Ah) receptor transcriptional regulator hepatitis B virus X-associated protein 2 antagonizes p23 binding to Ah receptor-Hsp90 complexes and is dispensable for receptor function. J Biol Chem. PMID 15322122
- Klinge CM et al. (2000) The aryl hydrocarbon receptor interacts with estrogen receptor alpha and orphan receptors COUP-TFI and ERRalpha1. Arch Biochem Biophys. PMID 10620335
- Madhukar BV et al. (1984) Effects of in vivo-administered 2,3,7,8-tetrachlorodibenzo-p-dioxin on receptor binding of epidermal growth factor in the hepatic plasma membrane of rat, guinea pig, mouse, and hamster. Proc Natl Acad Sci U S A. PMID 6095293
- Perdew GH (1988) Association of the Ah receptor with the 90-kDa heat shock protein. J Biol Chem. PMID 2843537
- Muntanأ©-Relat J et al. (1995) Differential effects of cytokines on the inducible expression of CYP1A1, CYP1A2, and CYP3A4 in human hepatocytes in primary culture. Hepatology. PMID 7557864
- Bell DR et al. (2000) Binding of aryl hydrocarbon receptor (AhR) to AhR-interacting protein. The role of hsp90. J Biol Chem. PMID 10961990
- Ahmed S et al. (2009) Dioxin increases the interaction between aryl hydrocarbon receptor and estrogen receptor alpha at human promoters. Toxicol Sci. PMID 19574409
- Mayati A et al. (2012) Induction of intracellular calcium concentration by environmental benzo(a)pyrene involves a خ²2-adrenergic receptor/adenylyl cyclase/Epac-1/inositol 1,4,5-trisphosphate pathway in endothelial cells. J Biol Chem. PMID 22167199
- Chang KY et al. (2009) Epidermal growth factor-activated aryl hydrocarbon receptor nuclear translocator/HIF-1{beta} signal pathway up-regulates cyclooxygenase-2 gene expression associated with squamous cell carcinoma. J Biol Chem. PMID 19203995
- Sutter CH et al. (2009) EGF receptor signaling blocks aryl hydrocarbon receptor-mediated transcription and cell differentiation in human epidermal keratinocytes. Proc Natl Acad Sci U S A. PMID 19255421
- Kwon TK et al. (1998) Identification of cdk2 binding sites on the p27Kip1 cyclin-dependent kinase inhibitor. Oncogene. PMID 9488039
- Probst MR et al. (1993) Role of the aryl hydrocarbon receptor nuclear translocator protein in aryl hydrocarbon (dioxin) receptor action. Mol Pharmacol. PMID 8396713
- Lu H et al. (2011) Nrf2 protects against 2,3,7,8-tetrachlorodibenzo-p-dioxin (TCDD)-induced oxidative injury and steatohepatitis. Toxicol Appl Pharmacol. PMID 21846477
- Beischlag TV et al. (2005) ER alpha-AHR-ARNT protein-protein interactions mediate estradiol-dependent transrepression of dioxin-inducible gene transcription. J Biol Chem. PMID 15837795
- Umannovأ، L et al. (2008) Tumor necrosis factor-alpha potentiates genotoxic effects of benzo[a]pyrene in rat liver epithelial cells through upregulation of cytochrome P450 1B1 expression. Mutat Res. PMID 18336843
- Kazlauskas A et al. (1999) Evidence that the co-chaperone p23 regulates ligand responsiveness of the dioxin (Aryl hydrocarbon) receptor. J Biol Chem. PMID 10224120
- Riese DJ 2nd et al. (1998) Specificity within the EGF family/ErbB receptor family signaling network. Bioessays. PMID 9504046
- Kim DW et al. (2000) The RelA NF-kappaB subunit and the aryl hydrocarbon receptor (AhR) cooperate to transactivate the c-myc promoter in mammary cells. Oncogene. PMID 11114727
- Roman AC et al. (2009) Dioxin receptor deficiency impairs angiogenesis by a mechanism involving VEGF-A depletion in the endothelium and transforming growth factor-beta overexpression in the stroma. J Biol Chem. PMID 19617630
- Yeager RL et al. (2009) Introducing the "TCDD-inducible AhR-Nrf2 gene battery". Toxicol Sci. PMID 19474220
- Kimura A et al. (2008) Aryl hydrocarbon receptor regulates Stat1 activation and participates in the development of Th17 cells. Proc Natl Acad Sci U S A. PMID 18607004
- Chahal HS et al. (2012) Somatostatin analogs modulate AIP in somatotroph adenomas: the role of the ZAC1 pathway. J Clin Endocrinol Metab. PMID 22659247
- Park S et al. (2007) Rapid activation of c-Src kinase by dioxin is mediated by the Cdc37-HSP90 complex as part of Ah receptor signaling in MCF10A cells. Biochemistry. PMID 17223712
- Poland A et al. (1976) Stereospecific, high affinity binding of 2,3,7,8-tetrachlorodibenzo-p-dioxin by hepatic cytosol. Evidence that the binding species is receptor for induction of aryl hydrocarbon hydroxylase. J Biol Chem. PMID 956169
- Kashuba E et al. (2000) Epstein-Barr virus encoded nuclear protein EBNA-3 binds XAP-2, a protein associated with Hepatitis B virus X antigen. Oncogene. PMID 10777214
- Enan E et al. (1996) Identification of c-Src as the integral component of the cytosolic Ah receptor complex, transducing the signal of 2,3,7,8-tetrachlorodibenzo-p-dioxin (TCDD) through the protein phosphorylation pathway. Biochem Pharmacol. PMID 8937476
- Billiard SM et al. (2002) Binding of polycyclic aromatic hydrocarbons (PAHs) to teleost aryl hydrocarbon receptors (AHRs). Comp Biochem Physiol B Biochem Mol Biol. PMID 12223212
- Madhukar BV et al. (1988) 2,3,7,8-Tetrachlorodibenzo-p-dioxin causes an increase in protein kinases associated with epidermal growth factor receptor in the hepatic plasma membrane. J Biochem Toxicol. PMID 3266253
- Trombino AF et al. (2000) Expression of the aryl hydrocarbon receptor/transcription factor (AhR) and AhR-regulated CYP1 gene transcripts in a rat model of mammary tumorigenesis. Breast Cancer Res Treat. PMID 11097088
- Elferink CJ et al. (2001) Maximal aryl hydrocarbon receptor activity depends on an interaction with the retinoblastoma protein. Mol Pharmacol. PMID 11259609
- Takahata S et al. (1998) Transcriptionally active heterodimer formation of an Arnt-like PAS protein, Arnt3, with HIF-1a, HLF, and clock. Biochem Biophys Res Commun. PMID 9704006
- Coats S et al. (1999) A new pathway for mitogen-dependent cdk2 regulation uncovered in p27(Kip1)-deficient cells. Curr Biol. PMID 10074425
- Kekatpure VD et al. (2009) HDAC6 modulates Hsp90 chaperone activity and regulates activation of aryl hydrocarbon receptor signaling. J Biol Chem. PMID 19158084
- Nguyen TA et al. (1999) Interactions of nuclear receptor coactivator/corepressor proteins with the aryl hydrocarbon receptor complex. Arch Biochem Biophys. PMID 10395741